PDE3A: predicted functional interactions
Reactome functional interaction network. Organism: Homo sapiens.

- PDE3A has a predicted functional interaction (classifier score) with AKT1 (0.91), PDE3B (0.90), PRKACA (0.91).